Carbohydrate metabolism > sucrose metabolism > biosynthesis > sucrose-phosphate phosphatase
Schrenkiella parvula, MapMan bin assignment (PLAZA 5.0)

Identifier: 3.1.2.8
Parent bin: Carbohydrate metabolism > sucrose metabolism > biosynthesis

Genes assigned to this bin (4):
- Sp1g38100
- Sp4g18100
- Sp5g08120
- Sp5g09940
